D-alanine biosynthesis in Gallibacterium genomosp. 3

Class: Amino-acid biosynthesis. Proteins placed by automatic annotation (unreviewed entries).

Sub-pathway: D-alanine from L-alanine
Step 1 of 1: alanine racemase (EC 5.1.1.1). Genes: alr (QV01_02405, A0A1A7NU57)
  L-alanine = D-alanine [RHEA:20249]
